# N-Glycan biosynthesis - Trachemys scripta elegans (red-eared slider)
KEGG pathway tst00510
Organism: Trachemys scripta elegans (red-eared slider) (Eukaryotes > Animals > Reptiles > Testudines)
The steps and any description are KEGG's general ones. This genome's genes are matched to them by orthology.
Class: Metabolism > Glycan biosynthesis and metabolism

[N-glycan precursor biosynthesis (module M00055, complete in this genome)]
1. Dolichyl phosphate => N-Acetyl-D-glucosaminyldiphosphodolichol. UDP-N-acetyl-alpha-D-glucosamine + Dolichyl phosphate <=> UMP + N-Acetyl-D-glucosaminyldiphosphodolichol (R05969, EC 2.7.8.15). Catalysed by UDP-N-acetylglucosamine--dolichyl-phosphate N-acetylglucosaminephosphotransferase: DPAGT1 (117868491).
2. N-Acetyl-D-glucosaminyldiphosphodolichol => N,N'-Chitobiosyldiphosphodolichol. UDP-N-acetyl-D-glucosamine + N-Acetyl-D-glucosaminyldiphosphodolichol <=> UDP + N,N'-Chitobiosyldiphosphodolichol (R05970, EC 2.4.1.141). Catalysed by beta-1,4-N-acetylglucosaminyltransferase: 117882743; beta-1,4-N-acetylglucosaminyltransferase: ALG14 (117881702).
3. N,N'-Chitobiosyldiphosphodolichol => (GlcNAc)2 (Man)1 (PP-Dol)1. GDP-D-mannose + N,N'-Chitobiosyldiphosphodolichol <=> GDP + G00003 (R05972, EC 2.4.1.142). Catalysed by beta-1,4-mannosyltransferase: ALG1 (117883954).
4. (GlcNAc)2 (Man)1 (PP-Dol)1 => (GlcNAc)2 (Man)2 (PP-Dol)1. GDP-D-mannose + G00003 <=> GDP + G00004 (R05973, EC 2.4.1.132). Catalysed by alpha-1,3/alpha-1,6-mannosyltransferase: ALG2 (117872687).
5. (GlcNAc)2 (Man)2 (PP-Dol)1 => (GlcNAc)2 (Man)3 (PP-Dol)1. GDP-D-mannose + G00004 <=> GDP + G00005 (R06238, EC 2.4.1.257). Catalysed by alpha-1,3/alpha-1,6-mannosyltransferase: ALG2.
6. (GlcNAc)2 (Man)3 (PP-Dol)1 => (GlcNAc)2 (Man)4 (PP-Dol)1. G00005 + GDP-D-mannose <=> G10526 + GDP (R06127, EC 2.4.1.131). Catalysed by alpha-1,2-mannosyltransferase: ALG11 (117870999).
7. (GlcNAc)2 (Man)4 (PP-Dol)1 => (GlcNAc)2 (Man)5 (PP-Dol)1. G10526 + GDP-D-mannose <=> G00006 + GDP (R06128, EC 2.4.1.131). Catalysed by alpha-1,2-mannosyltransferase: ALG11.
8. (GlcNAc)2 (Man)5 (PP-Dol)1 => (GlcNAc)2 (Man)6 (PP-Dol)1. Dolichyl phosphate D-mannose + G00006 <=> Dolichyl phosphate + G10595 (R06258, EC 2.4.1.258). Catalysed by alpha-1,3-mannosyltransferase: ALG3 (117883346).
9. (GlcNAc)2 (Man)6 (PP-Dol)1 => (GlcNAc)2 (Man)7 (PP-Dol)1. Dolichyl phosphate D-mannose + G10595 <=> Dolichyl phosphate + G10596 (R06259, EC 2.4.1.259). Catalysed by alpha-1,2-mannosyltransferase: 117868612.
10. (GlcNAc)2 (Man)7 (PP-Dol)1 => (GlcNAc)2 (Man)8 (PP-Dol)1. Dolichyl phosphate D-mannose + G10596 <=> Dolichyl phosphate + G10597 (R06260, EC 2.4.1.260). Catalysed by alpha-1,6-mannosyltransferase: ALG12 (117875810).
11. (GlcNAc)2 (Man)8 (PP-Dol)1 => (GlcNAc)2 (Man)9 (PP-Dol)1. Dolichyl phosphate D-mannose + G10597 <=> Dolichyl phosphate + G00007 (R06261, EC 2.4.1.261). Catalysed by alpha-1,2-mannosyltransferase: 117868612.
12. From the substrate of step 1: Dolichyl phosphate => Dolichyl beta-D-glucosyl phosphate. UDP-glucose + Dolichyl phosphate <=> UDP + Dolichyl beta-D-glucosyl phosphate (R01005, EC 2.4.1.117). Catalysed by dolichyl-phosphate beta-glucosyltransferase: ALG5 (117871027).
13. Dolichyl beta-D-glucosyl phosphate + (GlcNAc)2 (Man)9 (PP-Dol)1 => (Glc)1 (GlcNAc)2 (Man)9 (PP-Dol)1. Dolichyl D-glucosyl phosphate + G00007 <=> Dolichyl phosphate + G10598 (R06262, EC 2.4.1.267). Catalysed by alpha-1,3-glucosyltransferase: ALG6 (117881223).
14. (Glc)1 (GlcNAc)2 (Man)9 (PP-Dol)1 => (Glc)2 (GlcNAc)2 (Man)9 (PP-Dol)1. Dolichyl D-glucosyl phosphate + G10598 <=> Dolichyl phosphate + G10599 (R06263, EC 2.4.1.265). Catalysed by alpha-1,3-glucosyltransferase: ALG8 (117871268).
15. (Glc)2 (GlcNAc)2 (Man)9 (PP-Dol)1 => (Glc)3 (GlcNAc)2 (Man)9 (PP-Dol)1. Dolichyl D-glucosyl phosphate + G10599 <=> Dolichyl phosphate + G00008 (R06264, EC 2.4.1.256). Catalysed by alpha-1,2-glucosyltransferase: 117875565.

[N-glycan biosynthesis, complex type (module M00075, complete in this genome)]
1. (GlcNAc)3 (Man)5 (Asn)1 => (GlcNAc)3 (Man)3 (Asn)1. G00013 + 2 H2O <=> G00014 + 2 alpha-D-Mannose (R05984, EC 3.2.1.114). Catalysed by alpha-mannosidase II: MAN2A1 (117878692), MAN2A2 (117884331).
2. (GlcNAc)3 (Man)3 (Asn)1 => (GlcNAc)4 (Man)3 (Asn)1. UDP-N-acetyl-D-glucosamine + G00014 <=> UDP + G00015 (R05985, EC 2.4.1.143). Catalysed by alpha-1,6-mannosyl-glycoprotein beta-1,2-N-acetylglucosaminyltransferase: MGAT2 (117876098).
3. (GlcNAc)4 (Man)3 (Asn)1 => (GlcNAc)5 (Man)3 (Asn)1. UDP-N-acetyl-D-glucosamine + G00015 <=> UDP + G00019 (R05986, EC 2.4.1.144). Catalysed by beta-1,4-mannosyl-glycoprotein beta-1,4-N-acetylglucosaminyltransferase: MGAT3 (117880222).
4. From the product of step 2: (GlcNAc)4 (Man)3 (Asn)1 => (GlcNAc)5 (Man)3 (Asn)1. UDP-N-acetyl-D-glucosamine + G00015 <=> UDP + G00020 (R05987, EC 2.4.1.145). Catalysed by alpha-1,3-mannosylglycoprotein beta-1,4-N-acetylglucosaminyltransferase A/B: MGAT4A (117870694), MGAT4D (117878509), MGAT4B (117881193).
5. (GlcNAc)5 (Man)3 (Asn)1 => (GlcNAc)6 (Man)3 (Asn)1. UDP-N-acetyl-D-glucosamine + G00020 <=> UDP + G00021 (R05991, EC 2.4.1.155). Catalysed by alpha-1,3(6)-mannosylglycoprotein beta-1,6-N-acetyl-glucosaminyltransferase: MGAT5 (117884678); mannosyl alpha-1,6-glycoprotein beta-1,6-N-acetyl-glucosaminyltransferase, isozyme B: MGAT5B (117887768).
6. (GlcNAc)6 (Man)3 (Asn)1 => (GlcNAc)7 (Man)3 (Asn)1. UDP-N-acetyl-D-glucosamine + G00021 <=> UDP + G00022 (R05992, EC 2.4.1.201). Catalysed by alpha-1,3-mannosylglycoprotein beta-1,4-N-acetylglucosaminyltransferase C: MGAT4C (117869141), 117876834.
7. From the product of step 2: (GlcNAc)4 (Man)3 (Asn)1 => Core fucose. GDP-L-fucose + G00015 <=> GDP + Core fucose (R05988, EC 2.4.1.68). Catalysed by glycoprotein 6-alpha-L-fucosyltransferase: FUT8 (117876898).
8. Core fucose => (Gal)2 (GlcNAc)4 (LFuc)1 (Man)3 (Asn)1. 2 UDP-D-galactose + Core fucose <=> 2 UDP + G00017 (R05989, EC 2.4.1.38). Catalysed by beta-1,4-galactosyltransferase 1: B4GALT1 (117878876); beta-1,4-galactosyltransferase 2: B4GALT2 (117881649); beta-1,4-galactosyltransferase 3: B4GALT3 (117869500), 117870594, 117870597, 117886855.
9. (Gal)2 (GlcNAc)4 (LFuc)1 (Man)3 (Asn)1 => DS 3. 2 CMP-N-acetylneuraminate + G00017 <=> 2 CMP + DS 3 (R05990, EC 2.4.3.1). Catalysed by beta-galactoside alpha-2,6-sialyltransferase (sialyltransferase 1): ST6GAL1 (117882544).

[N-glycan precursor trimming (module M00073, complete in this genome)]
1. (Glc)3 (GlcNAc)2 (Man)9 (Asn)1 => (Glc)2 (GlcNAc)2 (Man)9 (Asn)1. H2O + G00009 <=> beta-D-Glucose + G00171 (R05979, EC 3.2.1.106). Catalysed by mannosyl-oligosaccharide glucosidase: MOGS (117878271).
2. (Glc)2 (GlcNAc)2 (Man)9 (Asn)1 => (Glc)1 (GlcNAc)2 (Man)9 (Asn)1. H2O + G00171 <=> D-Glucose + G00010 (R05980, EC 3.2.1.207). Catalysed by mannosyl-oligosaccharide alpha-1,3-glucosidase: GANAB (117880029).
3. (Glc)1 (GlcNAc)2 (Man)9 (Asn)1 => (GlcNAc)2 (Man)9 (Asn)1. H2O + G00010 <=> D-Glucose + G00011 (R05981, EC 3.2.1.207). Catalysed by mannosyl-oligosaccharide alpha-1,3-glucosidase: GANAB.
4. (GlcNAc)2 (Man)9 (Asn)1 => (GlcNAc)2 (Man)8 (Asn)1. H2O + G00011 <=> D-Mannose + G10694 (R06722, EC 3.2.1.209). Catalysed by endoplasmic reticulum Man9GlcNAc2 1,2-alpha-mannosidase: MAN1B1 (117889404).
5. (GlcNAc)2 (Man)8 (Asn)1 => (GlcNAc)2 (Man)5 (Asn)1. G10694 + 3 H2O <=> G00012 + 3 D-Mannose (R12479, EC 3.2.1.113). Catalysed by mannosyl-oligosaccharide alpha-1,2-mannosidase: MAN1C1 (117868142), MAN1A1 (117874986), MAN1A2 (117886191).

[Further reactions]
(Glc)3 (GlcNAc)2 (Man)9 (PP-Dol)1 + Protein asparagine => Dolichyl diphosphate + (Glc)3 (GlcNAc)2 (Man)9 (Asn)1. Protein asparagine + G00008 <=> Dolichyl diphosphate + G00009 (R05976, EC 2.4.99.18). Catalysed by dolichyl-diphosphooligosaccharide---protein glycosyltransferase: STT3A (117868566), STT3B (117872413); dolichyl-diphosphooligosaccharide---protein glycosyltransferase subunit 1 (ribophorin I): RPN1 (117880263); dolichyl-diphosphooligosaccharide---protein glycosyltransferase subunit 2 (ribophorin II): RPN2 (117885928); dolichyl-diphosphooligosaccharide---protein glycosyltransferase subunit DDOST/WBP1: DDOST (117867986); dolichyl-diphosphooligosaccharide---protein glycosyltransferase subunit MAGT1/TUSC3: TUSC3 (117878297), MAGT1 (117882991); oligosaccharyltransferase complex subunit OSTC: OSTC (117878278); transmembrane protein 258: TMEM258 (117877431).
Dolichol => Dolichyl phosphate. CTP + Dolichol <=> CDP + Dolichyl phosphate (R01018, EC 2.7.1.108). Catalysed by dolichol kinase: DOLK (117889381).
GDP-mannose + Dolichyl phosphate => Dolichyl phosphate D-mannose. GDP-mannose + Dolichyl phosphate <=> GDP + Dolichyl phosphate D-mannose (R01009, EC 2.4.1.83). Catalysed by dolichol-phosphate mannosyltransferase: DPM1 (117885682); dolichol phosphate-mannose biosynthesis regulatory protein: DPM2 (117867229).
Dolichyl diphosphate => Dolichyl phosphate. Dolichyl diphosphate + H2O <=> Dolichyl phosphate + Orthophosphate (R01004, EC 3.6.1.43). Catalysed by dolichyldiphosphatase: DOLPP1 (117867272).
Polyprenol => Dolichol. Dolichol + NADP+ <=> Polyprenol + NADPH + H+ (R12299, EC 1.3.1.94). Catalysed by 3-oxo-5-alpha-steroid 4-dehydrogenase 3 / polyprenol reductase: SRD5A3 (117878354).
Polyprenol => ditrans,polycis-Polyprenal. Polyprenol + NAD+ <=> ditrans,polycis-Polyprenal + NADH + H+ (R13402, EC 1.1.1.441). Catalysed by polyprenol dehydrogenase [NAD(P)H]: DHRSX (117870403).
ditrans,polycis-Polyprenal => Dolichal. Dolichal + NADP+ <=> ditrans,polycis-Polyprenal + NADPH + H+ (R13444, EC 1.3.1.94). Catalysed by 3-oxo-5-alpha-steroid 4-dehydrogenase 3 / polyprenol reductase: SRD5A3.
Dolichal => Dolichol. Dolichol + NADP+ <=> Dolichal + NADPH + H+ (R13403, EC 1.1.1.441). Catalysed by polyprenol dehydrogenase [NAD(P)H]: DHRSX.

[Interactions and regulation (reference wiring, genes placed by orthology)]
Key: -> activation, -| inhibition, => induced expression, =| repressed expression, --- binding, -+- dissociation, ..> indirect effect, -/- lost interaction, ... state change.
MAN1B1 is linked to MAN1C1/MAN1A1/MAN1A2 (relation type not given)

[Other genes on the map]
ST6GAL2 (117870744): beta-galactoside alpha-2,6-sialyltransferase 2 isoform X1 [K00779; EC 2.4.3.1]

[Modules complete in this genome]
N-glycan precursor biosynthesis (M00055)
N-glycan precursor trimming (M00073)
N-glycan biosynthesis, complex type (M00075)
